A KEGG organism pathway
Organism: Pseudomonas triclosanedens (Prokaryotes > Bacteria > other Gammaproteobacteria > Pseudomonas)
Genes are placed on KEGG's reference pathway by orthology. The organism may not use every step.
Only part of this genome's gene assignments is listed here.

Reactions
L-Ornithine <=> D-Ornithine (R00672, EC 5.1.1.12). Catalysed by ornithine racemase: OU419_15090.

Other genes on the map
OU419_13735: SidA/IucD/PvdA family monooxygenase [K10531; EC 1.14.13.195, 1.14.13.196]

Name of this pathway: Biosynthesis of various siderophores - Pseudomonas triclosanedens
KEGG pathway ptrl00975
Class: Metabolism > Biosynthesis of other secondary metabolites
